D-glycero-D-manno-heptose 7-phosphate biosynthesis in Cobetia crustatorum

Class: Carbohydrate biosynthesis. Proteins placed by automatic annotation (unreviewed entries).

Sub-pathway: D-glycero-alpha-D-manno-heptose 7-phosphate and D-glycero-beta-D-manno-heptose 7-phosphate from sedoheptulose 7-phosphate
Step 1 of 1: D-sedoheptulose-7-phosphate isomerase (EC 5.3.1.28). Genes: gmhA (FQP86_02265, A0A558HXN5)
  2 D-sedoheptulose 7-phosphate = D-glycero-alpha-D-manno-heptose 7-phosphate + D-glycero-beta-D-manno-heptose 7-phosphate [RHEA:27489]
